Pathway: Biosynthesis of various plant secondary metabolites - Methanobacterium sp. BAmetb5
KEGG pathway meto00999
Organism: Methanobacterium sp. BAmetb5 (Prokaryotes > Archaea > Methanobacteriota > Methanobacterium)
The steps and any description are KEGG's general ones. This genome's genes are matched to them by orthology.
Class: Metabolism > Biosynthesis of other secondary metabolites

Reactions
  L-Methionine => S-Adenosyl-L-methionine. Orthophosphate + Diphosphate + S-Adenosyl-L-methionine <=> ATP + L-Methionine + H2O (R00177, EC 2.5.1.6). Catalysed by S-adenosylmethionine synthetase: CIT02_07700.
  3-Dehydroshikimate => 3,5-Dehydroshikimate. 3-Dehydroshikimate + NADP+ <=> 3,5-Dehydroshikimate + NADPH + H+ (R12885, EC 1.1.1.25). Catalysed by shikimate dehydrogenase: aroE (CIT02_11180).
